Chromatin organisation > post-translational histone modification > histone acetylation > NuA4 histone acetyltransferase complex > assembly platform > assembly platform component TRA1
Lupinus albus, MapMan bin assignment (PLAZA 5.0)

Identifier: 12.3.1.1.2.2
Parent bin: Chromatin organisation > post-translational histone modification > histone acetylation > NuA4 histone acetyltransferase complex > assembly platform

Genes assigned to this bin (3):
- Lalb_Chr09g0321741
- Lalb_Chr09g0321751
- Lalb_Chr16g0377511
